Organism: Nostoc punctiforme PCC 73102. Proteins placed by automatic annotation (unreviewed entries).

Member: 7,8-didemethyl-8-hydroxy-5-deazariboflavin synthase (EC 4.3.1.32). Genes: cofG (Npun_F4799, B2IZ41)
  5-amino-5-(4-hydroxybenzyl)-6-(D-ribitylimino)-5,6-dihydrouracil + S-adenosyl-L-methionine = 7,8-didemethyl-8-hydroxy-5-deazariboflavin + 5'-deoxyadenosine + L-methionine + NH4(+) + H(+) [RHEA:55204]

Pathway: coenzyme F0 biosynthesis (cofactor biosynthesis) in Nostoc punctiforme PCC 73102.
